Photosynthesis > photophosphorylation > photosystem I > PS-I complex > component PsaF
Gossypium hirsutum, MapMan bin assignment (PLAZA 5.0)

Identifier: 1.1.4.2.6
Parent bin: Photosynthesis > photophosphorylation > photosystem I > PS-I complex

Genes assigned to this bin (4):
Gohir.A06G138900, Gohir.D06G146300, Gohir.A05G143600, Gohir.D05G145900
